Target: A6ISG4
Organism: Rattus norvegicus (translated from human by orthology)
Identifier: A6ISG4

Regulation collected from pathway and interaction resources:
A6ISG4 inhibits A6ISG4 [HuRI, IntAct, SIGNOR; PMID 32296183, 23402750]
Binding partners, no direction known: Skil [HPRD, SPIKE; PMID 15231748]; Smad2 [HPRD, SPIKE; PMID 15231748]; Ube2d2 [HINT, InnateDB; PMID 26488816, 27779380, 29073062, 33093067, 23402750]